(R)-pantothenate biosynthesis in Glutamicibacter uratoxydans

Class: Cofactor biosynthesis. Proteins placed by automatic annotation (unreviewed entries).

Sub-pathway: (R)-pantoate from 3-methyl-2-oxobutanoate
Step 1 of 2: 3-methyl-2-oxobutanoate hydroxymethyltransferase (EC 2.1.2.11). Genes: panB (AUR04nite_25640, A0A4Y4DNY8)
  (6R)-5,10-methylene-5,6,7,8-tetrahydrofolate + 3-methyl-2-oxobutanoate + H2O = 2-dehydropantoate + (6S)-5,6,7,8-tetrahydrofolate [RHEA:11824]
Step 2 of 2: 2-dehydropantoate 2-reductase (EC 1.1.1.169). Genes: AUR04nite_29800 (A0A4Y4DVP4)
  (R)-pantoate + NADP(+) = 2-dehydropantoate + NADPH + H(+) [RHEA:16233]

Sub-pathway: beta-alanine from L-aspartate
Step 1 of 1: aspartate 1-decarboxylase (EC 4.1.1.11). Genes: panD (AUR04nite_13460, A0A4Y4DPK0)
  L-aspartate + H(+) = beta-alanine + CO2 [RHEA:19497]

Sub-pathway: (R)-pantothenate from (R)-pantoate and beta-alanine
Step 1 of 1: pantoate--beta-alanine ligase (AMP-forming) (EC 6.3.2.1). Genes: panC (AUR04nite_29550, A0A4Y4DRZ8)
  (R)-pantoate + beta-alanine + ATP = (R)-pantothenate + AMP + diphosphate + H(+) [RHEA:10912]
